A KEGG organism pathway
Organism: Drosophila ananassae (Eukaryotes > Animals > Insects > Diptera)
Genes are placed on KEGG's reference pathway by orthology. The organism may not use every step.

[Interactions and regulation (reference wiring, genes placed by orthology)]
* PAN2 binds PAN3.
* pAbp activates PAN3 by binding.
* pAbp activates Pop2.

[Genes]
* Dcps (6501420): m7GpppX diphosphatase [K12584; EC 3.6.1.59]
* Csl4 (6497054): exosome complex component CSL4 [K07573]
* Rrp4 (6494698): exosome complex component RRP4 [K03679]
* Rrp40 (6496834): exosome complex component RRP40 [K03681]
* Mtr3 (6493707): exosome complex component MTR3 [K12587]
* Rrp42 (6494148): exosome complex exonuclease RRP42 [K12589]
* Ski6 (6498427): exosome complex component RRP41 [K11600]
* Rrp46 (6500251): exosome complex component RRP46 [K12590]
* Dis3 (6503433): exosome complex exonuclease RRP44 [K12585; EC 3.1.13.-]
* Mtr4 (6497735): exosome RNA helicase MTR4 [K12598; EC 5.6.2.6]
* tst (6501508): helicase SKI2W [K12599; EC 5.6.2.6]
* 6495083: tetratricopeptide repeat protein 37 isoform X1 [K12600]
* 6500634: WD repeat-containing protein 61 [K12602]
* twin (26514865): CCR4-NOT transcription complex subunit 6 isoform X2 [K12603; EC 3.1.13.4]
* Not1 (6495348): CCR4-NOT transcription complex subunit 1 isoform X2 [K12604]
* Rga (6501431): regulator of gene activity isoform X1 [K12605]
* Pop2 (6493268): CCR4-NOT transcription complex subunit 7 isoform X1 [K12581]
* Rcd-1 (6502986): CCR4-NOT transcription complex subunit 9 [K12606]
* Not10 (6499898): CCR4-NOT transcription complex subunit 10 [K12607]
* pAbp (6495501): polyadenylate-binding protein [K13126]
* PAN2 (6495072): PAN2-PAN3 deadenylation complex catalytic subunit PAN2 [K12571; EC 3.1.13.4]
* PAN3 (6506900): PAN2-PAN3 deadenylation complex subunit PAN3 isoform X1 [K12572]
* me31B (6498559): ATP-dependent RNA helicase me31b [K12614; EC 5.6.2.7]
* Edc3 (6506543): enhancer of mRNA-decapping protein 3 [K12615]
* Ge-1 (6497059): enhancer of mRNA-decapping protein 4 homolog [K12616]
* pcm (6503195): 5'-3' exoribonuclease 1 isoform X1 [K12618; EC 3.1.13.-]
* Rat1 (6498242): 5'-3' exoribonuclease 2 homolog [K12619; EC 3.1.13.-]
* LSm1 (6495815): U6 snRNA-associated Sm-like protein LSm1 [K12620]
* 6507446: U6 snRNA-associated Sm-like protein LSm2 [K12621]
* LSm3 (26514390): U6 snRNA-associated Sm-like protein LSm3 [K12622]
* 6496929: U6 snRNA-associated Sm-like protein LSm4 [K12623]
* 6506153: U6 snRNA-associated Sm-like protein LSm5 [K12624]
* 6495066: U6 snRNA-associated Sm-like protein LSm6 [K12625]
* LSm7 (6497369): U6 snRNA-associated Sm-like protein LSm7 [K12626]
* 6507590: U6 snRNA-associated Sm-like protein LSm8 [K12627]
* Eno (6498680): enolase [K01689; EC 4.2.1.11]
* PNPase (6499983): polyribonucleotide nucleotidyltransferase 1, mitochondrial [K00962; EC 2.7.7.8]
* Pfk (6494878): ATP-dependent 6-phosphofructokinase isoform X5 [K00850; EC 2.7.1.11]
* Hsc70-5 (6494224): heat shock 70 kDa protein cognate 5 [K04043]
* Hsp60C (6498382): 60 kDa heat shock protein homolog 2, mitochondrial [K04077; EC 5.6.1.7]
* Hsp60A (6503005): heat shock protein 60A [K04077; EC 5.6.1.7]
* Hsp60B (6503339): 60 kDa heat shock protein homolog 1, mitochondrial [K04077; EC 5.6.1.7]

The pathway described above: RNA degradation - Drosophila ananassae
KEGG pathway dan03018
Class: Genetic Information Processing > Folding, sorting and degradation

The correct processing, quality control and turnover of cellular RNA molecules are critical to many aspects in the expression of genetic information. In eukaryotes, two major pathways of mRNA decay exist and both pathways are initiated by poly(A) shortening of the mRNA. In the 5' to 3' pathway, this is followed by decapping which then permits the 5' to 3' exonucleolytic degradation of transcripts. In the 3' to 5' pathway, the exosome, a large multisubunit complex, plays a key role. The exosome exists in archaeal cells, too. In bacteria, endoribonuclease E, a key enzyme involved in RNA decay and processing, organizes a protein complex called degradosome. RNase E or R interacts with the phosphate-dependent exoribonuclease polynucleotide phosphorylase, DEAD-box helicases, and additional factors in the RNA-degrading complex.

[Related pathways]
* mRNA surveillance pathway
